Coenzyme F0 biosynthesis in Sphingobium cloacae

Class: Cofactor biosynthesis. Proteins placed by automatic annotation (unreviewed entries).

Member: 5-amino-6-(D-ribitylamino)uracil--L-tyrosine 4-hydroxyphenyl transferase (EC 2.5.1.147); 7,8-didemethyl-8-hydroxy-5-deazariboflavin synthase (EC 4.3.1.32). Genes: SCLO_1006370 (A0A1E1EZJ0)
  5-amino-6-(D-ribitylamino)uracil + L-tyrosine + S-adenosyl-L-methionine = 5-amino-5-(4-hydroxybenzyl)-6-(D-ribitylimino)-5,6-dihydrouracil + 2-iminoacetate + 5'-deoxyadenosine + L-methionine + H(+) [RHEA:55200]
  5-amino-5-(4-hydroxybenzyl)-6-(D-ribitylimino)-5,6-dihydrouracil + S-adenosyl-L-methionine = 7,8-didemethyl-8-hydroxy-5-deazariboflavin + 5'-deoxyadenosine + L-methionine + NH4(+) + H(+) [RHEA:55204]
